# Protein modification > phosphorylation > protein kinase (VPS15)

Organism: Aquilegia oxysepala
Source: MapMan bin assignment (PLAZA 5.0)

Genes assigned to this bin (1):
- Aqoxy7G03607

Identifier: 18.4.18
Parent bin: Protein modification > phosphorylation
